Valine, leucine, and isoleucine metabolism in Streptomyces glaucescens GLA O
Subsystem of EMBL GEMs Streptomyces glaucescens GLA O, a genome-scale metabolic model of Streptomyces glaucescens GLA O. It holds 20 reactions and 20 genes.
The model file names no subsystems; reactions are grouped by the subsystem or pathway that their identifiers have in BiGG, VMH, KEGG or MetaCyc, so a group may be only a fragment of its pathway.

1. 3-hydroxyisobutyryl-CoA hydrolase (3HBCOAHL), EC 3.1.2.4
   H2O + (S)-3-Hydroxyisobutyryl-CoA -> CoA + H+ + 3-Hydroxy-2-methylpropanoate  (cytosol)

2. 3-hydroxyisobutyrate dehydrogenase (HIBDkt), EC 1.1.1.35
   NAD+ + 3-Hydroxy-2-methylpropanoate -> H+ + NADH + (S)-Methylmalonate semialdehyde  (cytosol)
   Genes: WP_043502029.1

3. Acetolactate synthase (ACLS), EC 2.2.1.6
   H+ + 2 Pyruvate -> (S)-2-Acetolactate + CO2  (cytosol)
   Genes: WP_052413651.1 or (WP_043504309.1 and WP_043504310.1) or (WP_043504310.1 and WP_052413651.1)

4. Ketol-acid reductoisomerase (2,3-dihydroxy-3-methylbutanoate) (KARA1), EC 1.1.1.86
   (R)-2,3-Dihydroxy-3-methylbutanoate + NADP+ <-> (S)-2-Acetolactate + H+ + NADPH  (cytosol)
   Genes: WP_043504311.1

5. Acyl CoA dehydrogenase  isobutyryl CoA (ACOADH2), EC 1.3.99.2
   O2 + 2 Isobutyryl-CoA -> 2 H2O + 2 2-Methylprop-2-enoyl-CoA  (cytosol)
   Genes: WP_043501069.1 or WP_043505534.1

6. Dihydroxy-acid dehydratase (2,3-dihydroxy-3-methylbutanoate) (DHAD1), EC 4.2.1.9
   (R)-2,3-Dihydroxy-3-methylbutanoate -> 3-Methyl-2-oxobutanoate + H2O  (cytosol)
   Genes: WP_043499748.1 or WP_043502995.1

7. 2-isopropylmalate synthase (IPPS), EC 2.3.3.13
   3-Methyl-2-oxobutanoate + Acetyl-CoA + H2O -> 3-Carboxy-3-hydroxy-4-methylpentanoate + CoA + H+  (cytosol)
   Genes: WP_043500745.1 or WP_043504328.1

8. 2-isopropylmalate hydratase (IPPMIb), EC 4.2.1.33
   2-Isopropylmaleate + H2O <-> 3-Carboxy-3-hydroxy-4-methylpentanoate  (cytosol)
   Genes: WP_043504352.1 and WP_043504353.1

9. Valine dehydrogenase (VALDHr), EC 1.4.1.23, 1.4.1.9
   H2O + NAD+ + L-Valine <-> 3-Methyl-2-oxobutanoate + H+ + NADH + Ammonium  (cytosol)
   Genes: WP_043502166.1

10. Valine transaminase (VALTA), EC 2.6.1.6
   2-Oxoglutarate + L-Valine <-> 3-Methyl-2-oxobutanoate + L-Glutamate  (cytosol)
   Genes: WP_043499071.1 or WP_043504320.1

11. Isoleucine transaminase (ILETA), EC 2.6.1.42
   2-Oxoglutarate + L-Isoleucine <-> (S)-3-Methyl-2-oxopentanoate + L-Glutamate  (cytosol)
   Genes: WP_043499071.1 or WP_043504320.1

12. Leucine transaminase (LEUTA), EC 2.6.1.67
   2-Oxoglutarate + L-Leucine <-> 4-Methyl-2-oxopentanoate + L-Glutamate  (cytosol)
   Genes: WP_043499071.1 or WP_043504320.1

13. L leucine dehydrogenase (LLEUDr), EC 1.4.1.9
   H2O + L-Leucine + NAD+ <-> 4-Methyl-2-oxopentanoate + H+ + NADH + Ammonium  (cytosol)
   Genes: WP_043502166.1

14. 3-isopropylmalate dehydrogenase (IPMD), EC 1.1.1.85
   3-Carboxy-2-hydroxy-4-methylpentanoate + NAD+ -> 3-Carboxy-4-methyl-2-oxopentanoate + H+ + NADH  (cytosol)
   Genes: WP_043504319.1

15. 2-Oxo-4-methyl-3-carboxypentanoate decarboxylation (OMCDC), EC 1.1.1.85
   3-Carboxy-4-methyl-2-oxopentanoate + H+ -> 4-Methyl-2-oxopentanoate + CO2  (cytosol)
   Genes: none (spontaneous)

16. 3-isopropylmalate dehydratase (IPPMIa), EC 4.2.1.33
   3-Carboxy-2-hydroxy-4-methylpentanoate <-> 2-Isopropylmaleate + H2O  (cytosol)
   Genes: WP_043504352.1 and WP_043504353.1

17. L-threonine deaminase (THRD_L), EC 4.3.1.19
   L-Threonine -> 2-Oxobutanoate + Ammonium  (cytosol)
   Genes: WP_043497980.1 or WP_043503664.1 or WP_043505565.1

18. 2-aceto-2-hydroxybutanoate synthase (ACHBS), EC 2.2.1.6
   2-Oxobutanoate + H+ + Pyruvate -> (S)-2-Aceto-2-hydroxybutanoate + CO2  (cytosol)

19. Ketol-acid reductoisomerase (2-Acetolactate) (KARA2), EC 1.1.1.86
   (S)-2-Aceto-2-hydroxybutanoate + H+ + NADPH <-> (R)-2,3-Dihydroxy-3-methylpentanoate + NADP+  (cytosol)
   Genes: WP_043504311.1

20. Dihydroxy-acid dehydratase (2,3-dihydroxy-3-methylpentanoate) (DHAD2), EC 4.2.1.9
   (R)-2,3-Dihydroxy-3-methylpentanoate -> (S)-3-Methyl-2-oxopentanoate + H2O  (cytosol)
   Genes: WP_043499748.1 or WP_043502995.1